Phosphoinositides biosynthesis in Carica papaya

Organism: Carica papaya. PlantSEED functional roles with their genes and reactions; genes were assigned by protein similarity to curated Arabidopsis enzymes.

Inositol-1-phosphate synthase (EC 5.5.1.4)
  genes: evm.model.supercontig_557.2
  alpha-D-Glucose 6-phosphate => Inositol 3-phosphate
Inositol-1-monophosphatase (EC 3.1.3.25)
  genes: evm.model.supercontig_75.101
  H2O + Inositol 3-phosphate => Phosphate + L-Inositol
CDP-diacylglycerol--inositol 3-phosphatidyltransferase (EC 2.7.8.11)
  genes: evm.model.supercontig_37.130
  L-Inositol + CDPDIACYLGLYCEROL <=> CMP + H+ + L-1-phosphatidyl-inositols
Phosphatidylinositol 3-kinase (EC 2.7.1.137)
  genes: evm.model.supercontig_69.63
  ATP + L-1-phosphatidyl-inositols <=> ADP + H+ + CPD-177
Phosphatidylinositol 4-kinase alpha (EC 2.7.1.67)
  genes: evm.model.supercontig_62.126, evm.model.supercontig_62.125
  ATP + L-1-phosphatidyl-inositols <=> ADP + H+ + CPD-1108
Phosphatidylinositol 4-kinase beta (EC 2.7.1.67)
  genes: evm.model.supercontig_42.143
  ATP + L-1-phosphatidyl-inositols <=> ADP + H+ + CPD-1108
Phophatidylinositol-4-phosphate 5-kinase (EC 2.7.1.68)
  genes: evm.model.supercontig_5.158, evm.model.supercontig_36.6, evm.model.supercontig_3815.3, evm.TU.contig_37539.1, evm.TU.contig_42832.1, evm.TU.contig_41748.1, evm.model.supercontig_5.160, evm.TU.contig_45399.1, evm.model.supercontig_184.6, evm.model.supercontig_5.172
  ATP + CPD-1108 <=> ADP + H+ + PHOSPHATIDYL-MYO-INOSITOL-45-BISPHOSPHA

Class: Lipids

MetaCyc pathways covered: myo-inositol biosynthesis; 3-phosphoinositide biosynthesis